1,2-propanediol degradation in Listeria monocytogenes 10403S

Class: Polyol metabolism. Proteins placed by automatic annotation (unreviewed entries).

Member: phosphate propanoyltransferase (EC 2.3.1.222). Genes: LMRG_00603 (A0A0H3GB97), LMRG_00628 (A0A0H3GG01)
  propanoyl-CoA + phosphate = propanoyl phosphate + CoA [RHEA:28046]
